Hydrogen sulfide biosynthesis in Micromonospora arborensis

Class: Sulfur metabolism. Proteins placed by automatic annotation (unreviewed entries).

Sub-pathway: sulfite from sulfate
Step 1 of 3: sulfate adenylyltransferase (EC 2.7.7.4). Genes: cysN (C7C45_14770, A0A318NU71)
  sulfate + ATP + H(+) = adenosine 5'-phosphosulfate + diphosphate [RHEA:18133]
